Organism: Trochodendron aralioides
Source: MapMan bin assignment (PLAZA 5.0)

Genes assigned to this bin (2):
- TAR626G0976
- TAR629G0390

MapMan bin: Chromatin organisation > DNA methylation > ROS1-mediated DNA demethylation > ROS1-recruitment complex > component IDM1
Identifier: 12.5.3.2.2
Parent bin: Chromatin organisation > DNA methylation > ROS1-mediated DNA demethylation > ROS1-recruitment complex
